Meiosis

Organism: Sus scrofa
Source: Reactome R-SSC-1500620

Inferred computationally, by protein orthology, from the curated human pathway; names of forms and residue numbers follow that pathway's proteins.

References, PMID: 20051984, 20364103, 16543383, 18948708

Part of: Cell Cycle; Reproduction
Contains the pathways:
- Meiotic recombination

Members (sub-pathways included) (4): DMC1, FIGNL1, FIRRM, RAD51